Organism: Avicennia marina
Source: MapMan bin assignment (PLAZA 5.0)

Genes assigned to this bin (1):
- MSTRG.3290

MapMan bin: Protein modification > lipidation > glycophosphatidylinositol (GPI) anchor addition > GPI transamidase complex > component GAA1
Identifier: 18.3.4.2.5
Parent bin: Protein modification > lipidation > glycophosphatidylinositol (GPI) anchor addition > GPI transamidase complex
